# Arginine and proline metabolism - Megasphaera stantonii
KEGG pathway meg00330
Organism: Megasphaera stantonii (Prokaryotes > Bacteria > other Bacillota > Megasphaera)
Derived from the reference map by orthology, which does not show that the pathway is active here.
Class: Metabolism > Amino acid metabolism

## Proline biosynthesis, glutamate => proline (module M00015, complete in this genome)
Step 1: L-Glutamate => L-Glutamyl 5-phosphate. ATP + L-Glutamate <=> ADP + L-Glutamyl 5-phosphate (R00239, EC 2.7.2.11). Catalysed by glutamate 5-kinase: proB (DKB62_11625).
Step 2: L-Glutamyl 5-phosphate => L-Glutamate 5-semialdehyde. L-Glutamate 5-semialdehyde + Orthophosphate + NADP+ <=> L-Glutamyl 5-phosphate + NADPH + H+ (R03313, EC 1.2.1.41). Catalysed by glutamate-5-semialdehyde dehydrogenase: DKB62_11630.
Step 3: L-Glutamate 5-semialdehyde <=> (S)-1-Pyrroline-5-carboxylate. L-Glutamate 5-semialdehyde <=> (S)-1-Pyrroline-5-carboxylate + H2O (R03314). Non-enzymatic.
Step 4: (S)-1-Pyrroline-5-carboxylate <=> L-Proline. L-Proline + NADP+ <=> (S)-1-Pyrroline-5-carboxylate + NADPH + H+ (R01251, EC 1.5.1.2). Catalysed by pyrroline-5-carboxylate reductase: DKB62_03345.

## Polyamine biosynthesis, arginine => agmatine => putrescine => spermidine (module M00133, partly present)
Step 1: L-Arginine => Agmatine. L-Arginine <=> Agmatine + CO2 (R00566, EC 4.1.1.19). Catalysed by arginine decarboxylase: DKB62_07255.
Step 2: Agmatine => Putrescine. Reaction R01157. No gene is listed for this step.
Step 3: New starting compound: S-Adenosyl-L-methionine => S-Adenosylmethioninamine. S-Adenosyl-L-methionine + H+ <=> S-Adenosylmethioninamine + CO2 (R00178, EC 4.1.1.50). Catalysed by S-adenosylmethionine decarboxylase: DKB62_00330.
Step 4: S-Adenosylmethioninamine + Putrescine => Spermidine. S-Adenosylmethioninamine + Putrescine <=> 5'-Methylthioadenosine + Spermidine (R01920, EC 2.5.1.16). Catalysed by spermidine synthase: DKB62_09295.

## Further reactions
- N4-Acetylaminobutanal => 4-Acetamidobutanoate. N4-Acetylaminobutanal + NAD+ + H2O <=> 4-Acetamidobutanoate + NADH + H+ (R05050, EC 1.2.1.3). Catalysed by aldehyde dehydrogenase (NAD+): DKB62_02315.
- (S)-1-Pyrroline-5-carboxylate <=> L-Proline. L-Proline + NAD+ <=> (S)-1-Pyrroline-5-carboxylate + NADH + H+ (R01248, EC 1.5.1.2). Catalysed by pyrroline-5-carboxylate reductase: DKB62_03345.
- L-Ornithine => Putrescine. L-Ornithine <=> Putrescine + CO2 (R00670, EC 4.1.1.17). Catalysed by ornithine decarboxylase: DKB62_05540.
- 4-Aminobutyraldehyde => 4-Aminobutanoate. 4-Aminobutyraldehyde + NADP+ + H2O <=> 4-Aminobutanoate + NADPH + H+ (R01986, EC 1.2.1.3). Catalysed by aldehyde dehydrogenase (NAD+): DKB62_02315.
- 4-Aminobutyraldehyde => 4-Aminobutanoate. 4-Aminobutyraldehyde + NAD+ + H2O <=> 4-Aminobutanoate + NADH + H+ (R02549, EC 1.2.1.3). Catalysed by aldehyde dehydrogenase (NAD+): DKB62_02315.
- L-1-Pyrroline-3-hydroxy-5-carboxylate => Hydroxyproline. Hydroxyproline + NAD+ <=> L-1-Pyrroline-3-hydroxy-5-carboxylate + NADH + H+ (R03291, EC 1.5.1.2). Catalysed by pyrroline-5-carboxylate reductase: DKB62_03345.
- L-1-Pyrroline-3-hydroxy-5-carboxylate => Hydroxyproline. Hydroxyproline + NADP+ <=> L-1-Pyrroline-3-hydroxy-5-carboxylate + NADPH + H+ (R03293, EC 1.5.1.2). Catalysed by pyrroline-5-carboxylate reductase: DKB62_03345.
- L-erythro-4-Hydroxyglutamate => (4R)-4-Hydroxy-2-oxoglutarate. L-erythro-4-Hydroxyglutamate + 2-Oxoglutarate <=> (4R)-4-Hydroxy-2-oxoglutarate + L-Glutamate (R05052, EC 2.6.1.1). Catalysed by aspartate aminotransferase: DKB62_10370.

## Modules complete in this genome
- Proline biosynthesis, glutamate => proline (M00015)
